Solute transport > channels > calcium-permeable channel (OSCA)
Tarenaya hassleriana, MapMan bin assignment (PLAZA 5.0)

Identifier: 24.3.7
Parent bin: Solute transport > channels

Genes assigned to this bin (11):
THA.LOC104802960 THA.LOC104800340 THA.LOC104798499 THA.LOC104814315 THA.LOC104813388 THA.LOC104801220 THA.LOC104818639 THA.LOC104820220 THA.LOC104822037 THA.LOC104819967 THA.LOC104814667
